Thiamine metabolism - Olsenella sp. oral taxon 807
KEGG pathway olo00730
Organism: Olsenella sp. oral taxon 807 (Prokaryotes > Bacteria > Actinomycetota > Olsenella)
Genes are placed on KEGG's reference pathway by orthology. The organism may not use every step.
Class: Metabolism > Metabolism of cofactors and vitamins

## Thiamine salvage pathway, HMP/HET => TMP (module M00899, complete in this genome)
(1) 5-(2-Hydroxyethyl)-4-methylthiazole => 4-Methyl-5-(2-phosphooxyethyl)thiazole. ATP + 5-(2-Hydroxyethyl)-4-methylthiazole <=> ADP + 4-Methyl-5-(2-phosphooxyethyl)thiazole (R04448, EC 2.7.1.50). Catalysed by hydroxyethylthiazole kinase: ADJ70_01405.
(2) New starting compound: 4-Amino-5-hydroxymethyl-2-methylpyrimidine => 4-Amino-2-methyl-5-(phosphooxymethyl)pyrimidine. ATP + 4-Amino-5-hydroxymethyl-2-methylpyrimidine <=> ADP + 4-Amino-2-methyl-5-(phosphooxymethyl)pyrimidine (R03471, EC 2.7.1.49). Catalysed by hydroxymethylpyrimidine/phosphomethylpyrimidine kinase: ADJ70_01390.
(3) 4-Amino-2-methyl-5-(phosphooxymethyl)pyrimidine => 4-Amino-5-hydroxymethyl-2-methylpyrimidine diphosphate. ATP + 4-Amino-2-methyl-5-(phosphooxymethyl)pyrimidine <=> ADP + 4-Amino-5-hydroxymethyl-2-methylpyrimidine diphosphate (R04509, EC 2.7.4.7). Catalysed by hydroxymethylpyrimidine/phosphomethylpyrimidine kinase: ADJ70_01390.
(4) 4-Amino-5-hydroxymethyl-2-methylpyrimidine diphosphate + 4-Methyl-5-(2-phosphooxyethyl)thiazole => Thiamin monophosphate. 4-Amino-5-hydroxymethyl-2-methylpyrimidine diphosphate + 4-Methyl-5-(2-phosphooxyethyl)thiazole <=> Diphosphate + Thiamin monophosphate (R03223, EC 2.5.1.3). Catalysed by thiamine-phosphate pyrophosphorylase: ADJ70_01400.

## Thiamine biosynthesis, prokaryotes, AIR (+ DXP/tyrosine) => TMP/TPP (module M00127, partly present)
(1) Sulfur-carrier protein => Adenylyl-[sulfur-carrier protein]. Reaction R07459. No gene is listed for this step.
(2) Adenylyl-[sulfur-carrier protein] => Thiocarboxy-[sulfur-carrier protein]. [Enzyme]-S-sulfanylcysteine + Adenylyl-[sulfur-carrier protein] + Reduced acceptor <=> AMP + Thiocarboxy-[sulfur-carrier protein] + [Enzyme]-cysteine + Acceptor (R07461, EC 2.8.1.4). Catalysed by tRNA uracil 4-sulfurtransferase: ADJ70_13435.
(3) New starting compound: L-Tyrosine => Iminoglycine. L-Tyrosine + S-Adenosyl-L-methionine + Reduced acceptor <=> Iminoglycine + 4-Cresol + 5'-Deoxyadenosine + L-Methionine + Acceptor (R10246, EC 4.1.99.19). Catalysed by 2-iminoacetate synthase: thiH (ADJ70_09985).
(4) 1-Deoxy-D-xylulose 5-phosphate + Iminoglycine + Thiocarboxy-[sulfur-carrier protein] => 2-[(2R,5Z)-2-Carboxy-4-methylthiazol-5(2H)-ylidene]ethyl phosphate. Reaction R10247. No gene is listed for this step.
(5) 2-[(2R,5Z)-2-Carboxy-4-methylthiazol-5(2H)-ylidene]ethyl phosphate => 2-(2-Carboxy-4-methylthiazol-5-yl)ethyl phosphate. Reaction R09977. No gene is listed for this step.
(6) New starting compound: Aminoimidazole ribotide => 4-Amino-2-methyl-5-(phosphooxymethyl)pyrimidine. Aminoimidazole ribotide + S-Adenosyl-L-methionine <=> 4-Amino-2-methyl-5-(phosphooxymethyl)pyrimidine + 5'-Deoxyadenosine + L-Methionine + Formate + CO (R03472, EC 4.1.99.17). Catalysed by phosphomethylpyrimidine synthase: ADJ70_01385.
(7) 4-Amino-2-methyl-5-(phosphooxymethyl)pyrimidine => 4-Amino-5-hydroxymethyl-2-methylpyrimidine diphosphate. Reaction R04509 (ADJ70_01390), as in step 3 of module M00899.
(8) 4-Amino-5-hydroxymethyl-2-methylpyrimidine diphosphate + 2-(2-Carboxy-4-methylthiazol-5-yl)ethyl phosphate => Thiamin monophosphate. 4-Amino-5-hydroxymethyl-2-methylpyrimidine diphosphate + 2-(2-Carboxy-4-methylthiazol-5-yl)ethyl phosphate <=> Thiamin monophosphate + Diphosphate + CO2 (R10712, EC 2.5.1.3). Catalysed by thiamine-phosphate pyrophosphorylase: ADJ70_01400.
(9) Thiamin monophosphate => Thiamin diphosphate. Reaction R00617. No gene is listed for this step.

## Further reactions
  Thiamin monophosphate => Thiamine. Thiamin monophosphate + H2O <=> Thiamine + Orthophosphate (R02135, EC 3.1.3.100). Catalysed by ribosome biogenesis GTPase / thiamine phosphate phosphatase: ADJ70_11955.
  Thiamin diphosphate => Thiamin monophosphate. Thiamin diphosphate + H2O <=> Thiamin monophosphate + Orthophosphate (R00615, EC 3.6.1.-). Catalysed by ribosome biogenesis GTPase / thiamine phosphate phosphatase: ADJ70_11955.
  Thiamin diphosphate => Thiamin triphosphate. Thiamin diphosphate + ADP <=> Thiamin triphosphate + AMP (R11319, EC 2.7.4.3). Catalysed by adenylate kinase: ADJ70_11010.
  [Enzyme]-cysteine + L-Cysteine => [Enzyme]-S-sulfanylcysteine. [Enzyme]-cysteine + L-Cysteine <=> [Enzyme]-S-sulfanylcysteine + L-Alanine (R07460, EC 2.8.1.7). Catalysed by cysteine desulfurase: ADJ70_12285, ADJ70_13035, ADJ70_02900.

## Modules complete in this genome
  Thiamine salvage pathway, HMP/HET => TMP (M00899)
